Butanoate metabolism in unclassified Oscillospiraceae (metagenomic species pangenome msp_0855)
Subsystem of Gut microbiome atlas model msp_0855, a genome-scale metabolic model of unclassified Oscillospiraceae (metagenomic species pangenome msp_0855). It holds 7 reactions.
The model file names no subsystems; reactions are grouped by the subsystem or pathway that their identifiers have in BiGG, VMH, KEGG or MetaCyc, so a group may be only a fragment of its pathway.

1. butyraldehyde:NAD+ oxidoreductase (CoA-acetylating) (rxn00869), EC 1.2.1.10, 1.2.1.57
   NAD + CoA + Butanal => NADH + H+ + Butyryl-CoA  (cytosol)

2. Butanoyl-CoA:orthophosphate butanoyltransferase (rxn00871), EC 2.3.1.19
   Phosphate + H+ + Butyryl-CoA <=> CoA + Butanoylphosphate  (cytosol)

3. 4-Hydroxybutanoate:NAD+ oxidoreductase (rxn01201), EC 1.1.1.61
   NADH + H+ + 4-Oxobutanoate => NAD + 4-Hydroxybutanoate  (cytosol)

4. acetyl-CoA: 4-hydroxybutanoate CoA transferase (rxn03641), EC 2.8.3.-
   Acetyl-CoA + 4-Hydroxybutanoate <=> Acetate + 4-Hydroxybutyryl-CoA  (cytosol)

5. 4-hydroxybutyryl-CoA dehydratase (rxn03642), EC 4.2.1.120
   4-Hydroxybutyryl-CoA <=> H2O + 3-Butenoyl-CoA  (cytosol)

6. Vinylacetyl-CoA delta3-delta2-isomerase (rxn02171), EC 5.3.3.3
   3-Butenoyl-CoA <=> Crotonyl-CoA  (cytosol)

7. (S,S)-Butane-2,3-diol:NAD+ oxidoreductase (rxn01686), EC 1.1.1.76
   NADH + H+ + ACTN => NAD + (S,S)-2,3-Butanediol  (cytosol)